Organism: Georhizobium profundi. Proteins placed by automatic annotation (unreviewed entries).

Member: glucuronate isomerase (EC 5.3.1.12). Genes: D5400_02250 (A0A3S9B008)
  D-glucuronate = D-fructuronate [RHEA:13049]
Member: mannonate dehydratase (EC 4.2.1.8). Genes: uxuA (D5400_02280, A0A3Q8XNS5)
  D-mannonate = 2-dehydro-3-deoxy-D-gluconate + H2O [RHEA:20097]

Pathway: pentose and glucuronate interconversion (carbohydrate metabolism) in Georhizobium profundi.
